A KEGG organism pathway
Organism: Rhizobium ruizarguesonis (Prokaryotes > Bacteria > Alphaproteobacteria > Rhizobium)
Genes are placed on KEGG's reference pathway by orthology. The organism may not use every step.

Reactions:
* di-trans,poly-cis-Undecaprenyl diphosphate => di-trans,poly-cis-Undecaprenyl phosphate. di-trans,poly-cis-Undecaprenyl diphosphate + H2O <=> di-trans,poly-cis-Undecaprenyl phosphate + Orthophosphate (R05627, EC 3.6.1.27). Catalysed by undecaprenyl-diphosphatase: J3P73_01895; undecaprenyl-diphosphatase: J3P73_37285, J3P73_29220, J3P73_34360.
* N-Acetyl-alpha-D-glucosaminyl-diphospho-ditrans,octacis-undecaprenol + UDP-N-acetyl-D-mannosamine => N-Acetyl-beta-D-mannosaminyl-(1->4)-N-acetyl-alpha-D-glucosaminyl-diphospho-ditrans,octacis-undecaprenol. UDP-N-acetyl-D-mannosamine + N-Acetyl-alpha-D-glucosaminyl-diphospho-ditrans,octacis-undecaprenol <=> N-Acetyl-beta-D-mannosaminyl-(1->4)-N-acetyl-alpha-D-glucosaminyl-diphospho-ditrans,octacis-undecaprenol + UDP (R06129, EC 2.4.1.187). Catalysed by N-acetylglucosaminyldiphosphoundecaprenol N-acetyl-beta-D-mannosaminyltransferase: J3P73_32325.
* UDP-N-acetyl-alpha-D-glucosamine => UDP-2-acetamido-4-dehydro-2,6-dideoxyglucose. UDP-N-acetyl-alpha-D-glucosamine <=> UDP-2-acetamido-4-dehydro-2,6-dideoxyglucose + H2O (R10266, EC 4.2.1.135). Catalysed by UDP-N-acetylglucosamine 4,6-dehydratase: J3P73_33385.

Name of this pathway: Teichoic acid biosynthesis - Rhizobium ruizarguesonis
KEGG pathway rrg00552
Class: Metabolism > Glycan biosynthesis and metabolism
